Pathway: Arginine and proline metabolism - Phytobacter diazotrophicus
KEGG pathway pdz00330
Organism: Phytobacter diazotrophicus (Prokaryotes > Bacteria > Enterobacteria > Phytobacter)
Genes are placed on KEGG's reference pathway by orthology. The organism may not use every step.
Class: Metabolism > Amino acid metabolism

Arginine succinyltransferase pathway, arginine => glutamate (module M00879, complete in this genome)
(1) L-Arginine => N2-Succinyl-L-arginine. Succinyl-CoA + L-Arginine <=> CoA + N2-Succinyl-L-arginine (R00832, EC 2.3.1.109). Catalysed by arginine N-succinyltransferase: astA (HHA33_12705).
(2) N2-Succinyl-L-arginine => N2-Succinyl-L-ornithine. N2-Succinyl-L-arginine + 2 H2O <=> N2-Succinyl-L-ornithine + CO2 + 2 Ammonia (R04189, EC 3.5.3.23). Catalysed by succinylarginine dihydrolase: astB (HHA33_12715).
(3) N2-Succinyl-L-ornithine => N-Succinyl-L-glutamate 5-semialdehyde. N2-Succinyl-L-ornithine + 2-Oxoglutarate <=> N-Succinyl-L-glutamate 5-semialdehyde + L-Glutamate (R04217, EC 2.6.1.81). Catalysed by succinylornithine aminotransferase: HHA33_12700.
(4) N-Succinyl-L-glutamate 5-semialdehyde => N-Succinyl-L-glutamate. N-Succinyl-L-glutamate 5-semialdehyde + NAD+ + H2O <=> N-Succinyl-L-glutamate + NADH + H+ (R05049, EC 1.2.1.71). Catalysed by succinylglutamic semialdehyde dehydrogenase: astD (HHA33_12710).
(5) N-Succinyl-L-glutamate => L-Glutamate. N-Succinyl-L-glutamate + H2O <=> L-Glutamate + Succinate (R00411, EC 3.5.1.96). Catalysed by succinylglutamate desuccinylase: astE (HHA33_12720).

Proline biosynthesis, glutamate => proline (module M00015, complete in this genome)
(1) L-Glutamate => L-Glutamyl 5-phosphate. ATP + L-Glutamate <=> ADP + L-Glutamyl 5-phosphate (R00239, EC 2.7.2.11). Catalysed by glutamate 5-kinase: proB (HHA33_22940).
(2) L-Glutamyl 5-phosphate => L-Glutamate 5-semialdehyde. L-Glutamate 5-semialdehyde + Orthophosphate + NADP+ <=> L-Glutamyl 5-phosphate + NADPH + H+ (R03313, EC 1.2.1.41). Catalysed by glutamate-5-semialdehyde dehydrogenase: proA (HHA33_22935).
(3) L-Glutamate 5-semialdehyde <=> (S)-1-Pyrroline-5-carboxylate. L-Glutamate 5-semialdehyde <=> (S)-1-Pyrroline-5-carboxylate + H2O (R03314). Non-enzymatic.
(4) (S)-1-Pyrroline-5-carboxylate <=> L-Proline. L-Proline + NADP+ <=> (S)-1-Pyrroline-5-carboxylate + NADPH + H+ (R01251, EC 1.5.1.2). Catalysed by pyrroline-5-carboxylate reductase: HHA33_18725, proC (HHA33_22440).

Proline degradation, proline => glutamate (module M00970, complete in this genome)
(1) L-Proline => (S)-1-Pyrroline-5-carboxylate. L-Proline + Quinone <=> (S)-1-Pyrroline-5-carboxylate + Hydroquinone (R01253, EC 1.5.5.2). Catalysed by RHH-type transcriptional regulator, proline utilization regulon repressor / proline dehydrogenase / delta 1-pyrroline-5-carboxylate dehydrogenase: putA (HHA33_18585).
(2) (S)-1-Pyrroline-5-carboxylate <=> L-Glutamate 5-semialdehyde. L-Glutamate 5-semialdehyde <=> (S)-1-Pyrroline-5-carboxylate + H2O (R03314). Non-enzymatic.
(3) L-Glutamate 5-semialdehyde => L-Glutamate. L-Glutamate 5-semialdehyde + NADP+ + H2O <=> L-Glutamate + NADPH + H+ (R13148, EC 1.2.1.88). Catalysed by RHH-type transcriptional regulator, proline utilization regulon repressor / proline dehydrogenase / delta 1-pyrroline-5-carboxylate dehydrogenase: putA.

Polyamine biosynthesis, arginine => agmatine => putrescine => spermidine (module M00133, partly present)
(1) L-Arginine => Agmatine. L-Arginine <=> Agmatine + CO2 (R00566, EC 4.1.1.19). Catalysed by arginine decarboxylase: speA (HHA33_06595).
(2) Agmatine => Putrescine. Reaction R01157. No gene is listed for this step.
(3) New starting compound: S-Adenosyl-L-methionine => S-Adenosylmethioninamine. S-Adenosyl-L-methionine + H+ <=> S-Adenosylmethioninamine + CO2 (R00178, EC 4.1.1.50). Catalysed by S-adenosylmethionine decarboxylase: speD (HHA33_23660).
(4) S-Adenosylmethioninamine + Putrescine => Spermidine. S-Adenosylmethioninamine + Putrescine <=> 5'-Methylthioadenosine + Spermidine (R01920, EC 2.5.1.16). Catalysed by spermidine synthase: speE (HHA33_23655).

Further reactions
N4-Acetylaminobutanal => 4-Acetamidobutanoate. N4-Acetylaminobutanal + NAD+ + H2O <=> 4-Acetamidobutanoate + NADH + H+ (R05050, EC 1.2.1.3). Catalysed by aldehyde dehydrogenase (NAD+): HHA33_15805.
(S)-1-Pyrroline-5-carboxylate <=> L-Proline. L-Proline + NAD+ <=> (S)-1-Pyrroline-5-carboxylate + NADH + H+ (R01248, EC 1.5.1.2). Catalysed by pyrroline-5-carboxylate reductase: HHA33_18725, proC.
L-Ornithine => Putrescine. L-Ornithine <=> Putrescine + CO2 (R00670, EC 4.1.1.17). Catalysed by ornithine decarboxylase: HHA33_06340.
4-Guanidinobutanamide => 4-Guanidinobutanoate. 4-Guanidinobutanamide + H2O <=> 4-Guanidinobutanoate + Ammonia (R03180, EC 3.5.1.4). Catalysed by amidase: HHA33_15680.
Agmatine => N-Carbamoylputrescine. Agmatine + H2O <=> N-Carbamoylputrescine + Ammonia (R01416, EC 3.5.3.12). Catalysed by agmatine deiminase: aguA (HHA33_03455).
N-Carbamoylputrescine => Putrescine. N-Carbamoylputrescine + H2O <=> Putrescine + CO2 + Ammonia (R01152, EC 3.5.1.53). Catalysed by N-carbamoylputrescine amidase: aguB (HHA33_03460).
4-Aminobutyraldehyde => 4-Aminobutanoate. 4-Aminobutyraldehyde + NADP+ + H2O <=> 4-Aminobutanoate + NADPH + H+ (R01986, EC 1.2.1.3). Catalysed by aldehyde dehydrogenase (NAD+): HHA33_15805.
4-Aminobutyraldehyde => 4-Aminobutanoate. 4-Aminobutyraldehyde + NAD+ + H2O <=> 4-Aminobutanoate + NADH + H+ (R02549, EC 1.2.1.19, 1.2.1.3). Catalysed by aldehyde dehydrogenase (NAD+): HHA33_15805; aminobutyraldehyde dehydrogenase: patD (HHA33_14895).
Putrescine => N-Acetylputrescine. Acetyl-CoA + Putrescine <=> CoA + N-Acetylputrescine (R01154, EC 2.3.1.57). Catalysed by diamine N-acetyltransferase: speG (HHA33_14160).
Putrescine => 4-Aminobutyraldehyde. Putrescine + 2-Oxoglutarate <=> 4-Aminobutyraldehyde + L-Glutamate (R01155, EC 2.6.1.82). Catalysed by putrescine aminotransferase: ygjG (HHA33_05635).
Creatinine => N-Methylhydantoin. Creatinine + H2O <=> N-Methylhydantoin + Ammonia (R02922, EC 3.5.4.21). Catalysed by cytosine/creatinine deaminase: HHA33_04310, codA (HHA33_13830).
L-Glutamate 5-semialdehyde => L-Glutamate. L-Glutamate 5-semialdehyde + NAD+ + H2O <=> L-Glutamate + NADH + H+ (R00245, EC 1.2.1.88). Catalysed by RHH-type transcriptional regulator, proline utilization regulon repressor / proline dehydrogenase / delta 1-pyrroline-5-carboxylate dehydrogenase: putA.
(S)-1-Pyrroline-5-carboxylate => L-Glutamate. (S)-1-Pyrroline-5-carboxylate + NAD+ + 2 H2O <=> L-Glutamate + NADH + H+ (R00707, EC 1.2.1.88). Catalysed by RHH-type transcriptional regulator, proline utilization regulon repressor / proline dehydrogenase / delta 1-pyrroline-5-carboxylate dehydrogenase: putA.
L-1-Pyrroline-3-hydroxy-5-carboxylate => Hydroxyproline. Hydroxyproline + NAD+ <=> L-1-Pyrroline-3-hydroxy-5-carboxylate + NADH + H+ (R03291, EC 1.5.1.2). Catalysed by pyrroline-5-carboxylate reductase: HHA33_18725, proC.
L-1-Pyrroline-3-hydroxy-5-carboxylate => Hydroxyproline. Hydroxyproline + NADP+ <=> L-1-Pyrroline-3-hydroxy-5-carboxylate + NADPH + H+ (R03293, EC 1.5.1.2). Catalysed by pyrroline-5-carboxylate reductase: HHA33_18725, proC.
L-4-Hydroxyglutamate semialdehyde => L-erythro-4-Hydroxyglutamate. L-erythro-4-Hydroxyglutamate + NADH + H+ <=> L-4-Hydroxyglutamate semialdehyde + NAD+ + H2O (R05051, EC 1.2.1.88). Catalysed by RHH-type transcriptional regulator, proline utilization regulon repressor / proline dehydrogenase / delta 1-pyrroline-5-carboxylate dehydrogenase: putA.
L-erythro-4-Hydroxyglutamate => (4R)-4-Hydroxy-2-oxoglutarate. L-erythro-4-Hydroxyglutamate + 2-Oxoglutarate <=> (4R)-4-Hydroxy-2-oxoglutarate + L-Glutamate (R05052, EC 2.6.1.1). Catalysed by aspartate aminotransferase: HHA33_18995.
L-erythro-4-Hydroxyglutamate => (4R)-4-Hydroxy-2-oxoglutarate. D-Aspartate + (4R)-4-Hydroxy-2-oxoglutarate <=> Oxaloacetate + L-erythro-4-Hydroxyglutamate (R05053, EC 2.6.1.21). Catalysed by D-alanine transaminase: HHA33_22645.
L-1-Pyrroline-3-hydroxy-5-carboxylate => L-erythro-4-Hydroxyglutamate. L-1-Pyrroline-3-hydroxy-5-carboxylate + NAD+ + 2 H2O <=> L-erythro-4-Hydroxyglutamate + NADH + H+ (R04444, EC 1.2.1.88). Catalysed by RHH-type transcriptional regulator, proline utilization regulon repressor / proline dehydrogenase / delta 1-pyrroline-5-carboxylate dehydrogenase: putA.
L-1-Pyrroline-3-hydroxy-5-carboxylate => L-erythro-4-Hydroxyglutamate. L-1-Pyrroline-3-hydroxy-5-carboxylate + NADP+ + 2 H2O <=> L-erythro-4-Hydroxyglutamate + NADPH + H+ (R04445, EC 1.2.1.88). Catalysed by RHH-type transcriptional regulator, proline utilization regulon repressor / proline dehydrogenase / delta 1-pyrroline-5-carboxylate dehydrogenase: putA.

Modules complete in this genome
Proline biosynthesis, glutamate => proline (M00015)
Arginine succinyltransferase pathway, arginine => glutamate (M00879)
Proline degradation, proline => glutamate (M00970)
